Organism: Ramlibacter lithotrophicus. Proteins placed by automatic annotation (unreviewed entries).

Sub-pathway: ADP-L-glycero-beta-D-manno-heptose from D-glycero-beta-D-manno-heptose 7-phosphate
Step 4 of 4: ADP-glyceromanno-heptose 6-epimerase (EC 5.1.3.20). Genes: rfaD (RAMLITH_09070, A0A7X6DEZ9)
  ADP-D-glycero-beta-D-manno-heptose = ADP-L-glycero-beta-D-manno-heptose [RHEA:17577]

Pathway: ADP-L-glycero-beta-D-manno-heptose biosynthesis (nucleotide-sugar biosynthesis) in Ramlibacter lithotrophicus.
